Organism: Mus musculus (translated from human by orthology)
Evidence: text mining, prediction, high-throughput screens or automatic expansion of pathway diagrams; not curated as such by hand

Text-mined or predicted regulation:
Transcription factors without a cited paper, each regulates transcription of [this gene product]: Ctcf, Hnf4a, Tfap2c, Znf263 [PAZAR, DoRothEA confidence D]

Target: Slc38a5
Identifier: Q3U1J0
Protein name: Sodium-coupled neutral amino acid transporter 5